FMN biosynthesis in Chryseobacterium bernardetii

Class: Cofactor biosynthesis. Proteins placed by automatic annotation (unreviewed entries).

Sub-pathway: FMN from riboflavin (ATP route)
Step 1 of 1: riboflavin kinase (EC 2.7.1.26); FAD synthase (EC 2.7.7.2). Genes: EG339_18750 (A0A3G6TFC2)
  riboflavin + ATP = FMN + ADP + H(+) [RHEA:14357]
  FMN + ATP + H(+) = FAD + diphosphate [RHEA:17237]
